# Porphyrin metabolism - Prosthecochloris sp. GSB1
KEGG pathway pros00860
Organism: Prosthecochloris sp. GSB1 (Prokaryotes > Bacteria > Chlorobiota > Prosthecochloris)
The steps and any description are KEGG's general ones. This genome's genes are matched to them by orthology.
Class: Metabolism > Metabolism of cofactors and vitamins

[Heme biosynthesis, plants and bacteria, glutamate => heme (module M00121, partly present)]
1. L-Glutamate => L-Glutamyl-tRNA(Glu). Reaction R05578. No gene is listed for this step.
2. L-Glutamyl-tRNA(Glu) => (S)-4-Amino-5-oxopentanoate. L-Glutamyl-tRNA(Glu) + NADPH + H+ <=> (S)-4-Amino-5-oxopentanoate + tRNA(Glu) + NADP+ (R04109, EC 1.2.1.70). Catalysed by glutamyl-tRNA reductase: CHL67_03585.
3. (S)-4-Amino-5-oxopentanoate => 5-Aminolevulinate. 5-Aminolevulinate <=> (S)-4-Amino-5-oxopentanoate (R02272, EC 5.4.3.8). Catalysed by glutamate-1-semialdehyde 2,1-aminomutase: hemL (CHL67_00970).
4. 5-Aminolevulinate => Porphobilinogen. 2 5-Aminolevulinate <=> Porphobilinogen + 2 H2O (R00036, EC 4.2.1.24). Catalysed by porphobilinogen synthase: CHL67_03530.
5. Porphobilinogen => Hydroxymethylbilane. 4 Porphobilinogen + H2O <=> Hydroxymethylbilane + 4 Ammonia (R00084, EC 2.5.1.61). Catalysed by hydroxymethylbilane synthase: CHL67_03580.
6. Hydroxymethylbilane => Uroporphyrinogen III. Hydroxymethylbilane <=> Uroporphyrinogen III + H2O (R03165, EC 4.2.1.75). Catalysed by uroporphyrinogen-III synthase: CHL67_03575; uroporphyrinogen III methyltransferase / synthase: cobA (CHL67_00225).
7. Uroporphyrinogen III => Coproporphyrinogen III. Uroporphyrinogen III <=> Coproporphyrinogen III + 4 CO2 (R03197, EC 4.1.1.37). Catalysed by uroporphyrinogen decarboxylase: CHL67_01275.
8. Coproporphyrinogen III => Protoporphyrinogen IX. Coproporphyrinogen III + 2 S-Adenosyl-L-methionine <=> Protoporphyrinogen IX + 2 CO2 + 2 L-Methionine + 2 5'-Deoxyadenosine (R06895, EC 1.3.98.3). Catalysed by oxygen-independent coproporphyrinogen III oxidase: hemN (CHL67_08680).
9. Protoporphyrinogen IX => Protoporphyrin. Protoporphyrinogen IX + 3 Oxygen <=> Protoporphyrin + 3 Hydrogen peroxide (R03222, EC 1.3.3.4). Catalysed by protoporphyrinogen/coproporphyrinogen III oxidase: CHL67_10280.
10. Protoporphyrin => Heme. Protoporphyrin + Fe2+ <=> Heme + 2 H+ (R00310, EC 4.98.1.1). Catalysed by protoporphyrin/coproporphyrin ferrochelatase: CHL67_09535.

[Cobalamin biosynthesis, cobyrinate a,c-diamide => cobalamin (module M00122, partly present)]
1. Cob(II)yrinate a,c diamide => Adenosyl cobyrinate a,c diamide. 2 ATP + 2 Cob(II)yrinate a,c diamide + [Reduced NADPH---hemoprotein reductase] <=> 2 Triphosphate + 2 Adenosyl cobyrinate a,c diamide + [Oxidized NADPH---hemoprotein reductase] (R12184, EC 2.5.1.17). Catalysed by cob(I)alamin adenosyltransferase: CHL67_01725, CHL67_05000.
2. Adenosyl cobyrinate a,c diamide => Adenosyl cobyrinate hexaamide. Adenosyl cobyrinate a,c diamide + 4 L-Glutamine + 4 ATP + 4 H2O <=> Adenosyl cobyrinate hexaamide + 4 L-Glutamate + 4 Orthophosphate + 4 ADP (R05225, EC 6.3.5.10). Catalysed by adenosylcobyric acid synthase: CHL67_05130.
3. Adenosyl cobyrinate hexaamide => Adenosyl cobinamide. ATP + Adenosyl cobyrinate hexaamide + (R)-1-Aminopropan-2-ol <=> ADP + Orthophosphate + Adenosyl cobinamide (R07302, EC 6.3.1.10). Catalysed by adenosylcobinamide-phosphate synthase: cobD (CHL67_05140).
4. Adenosyl cobinamide => Adenosyl cobinamide phosphate. Adenosyl cobinamide + ATP <=> Adenosyl cobinamide phosphate + ADP (R05221, EC 2.7.1.156). Catalysed by adenosylcobinamide kinase / adenosylcobinamide-phosphate guanylyltransferase: CHL67_05225. Alternatively: Adenosyl cobinamide + GTP <=> Adenosyl cobinamide phosphate + GDP (R06558, EC 2.7.1.156). Catalysed by adenosylcobinamide kinase / adenosylcobinamide-phosphate guanylyltransferase: CHL67_05225.
* Alternative to steps 3-4: Adenosyl cobyrinate hexaamide => Adenosyl cobinamide phosphate. Adenosyl cobyrinate hexaamide + D-1-Aminopropan-2-ol O-phosphate + ATP <=> Adenosyl cobinamide phosphate + ADP + Orthophosphate (R06529, EC 6.3.1.10). Catalysed by adenosylcobinamide-phosphate synthase: cobD.
5. Adenosyl cobinamide phosphate => Adenosine-GDP-cobinamide. Adenosyl cobinamide phosphate + GTP <=> Adenosine-GDP-cobinamide + Diphosphate (R05222, EC 2.7.7.62). Catalysed by adenosylcobinamide kinase / adenosylcobinamide-phosphate guanylyltransferase: CHL67_05225.
6. New starting compound: Dimethylbenzimidazole => N1-(5-Phospho-alpha-D-ribosyl)-5,6-dimethylbenzimidazole. Nicotinate D-ribonucleotide + Dimethylbenzimidazole <=> Nicotinate + N1-(5-Phospho-alpha-D-ribosyl)-5,6-dimethylbenzimidazole + H+ (R04148, EC 2.4.2.21). Catalysed by nicotinate-nucleotide--dimethylbenzimidazole phosphoribosyltransferase: cobT (CHL67_05230).
7. N1-(5-Phospho-alpha-D-ribosyl)-5,6-dimethylbenzimidazole => alpha-Ribazole. Reaction R04594. No gene is listed for this step.
8. Adenosine-GDP-cobinamide + alpha-Ribazole => Cobamide coenzyme. Cobamide coenzyme + GMP <=> Adenosine-GDP-cobinamide + alpha-Ribazole (R05223, EC 2.7.8.26). Catalysed by adenosylcobinamide-GDP ribazoletransferase: cobS (CHL67_05240).

[Cobalamin biosynthesis, anaerobic, uroporphyrinogen III => sirohydrochlorin => cobyrinate a,c-diamide (module M00924, partly present)]
1. Uroporphyrinogen III => Precorrin 2. 2 S-Adenosyl-L-methionine + Uroporphyrinogen III <=> 2 S-Adenosyl-L-homocysteine + Precorrin 2 (R03194, EC 2.1.1.107). Catalysed by uroporphyrin-III C-methyltransferase: cobA (CHL67_04960); uroporphyrinogen III methyltransferase / synthase: cobA.
2. Precorrin 2 => Sirohydrochlorin. Precorrin 2 + NAD+ <=> Sirohydrochlorin + NADH + H+ (R03947, EC 1.3.1.76). Catalysed by precorrin-2 dehydrogenase: CHL67_00220.
3. Sirohydrochlorin => Cobalt-sirohydrochlorin. Sirohydrochlorin + Cobalt ion <=> Cobalt-sirohydrochlorin + 2 H+ (R05807, EC 4.99.1.3). Catalysed by sirohydrochlorin cobaltochelatase: CHL67_04965.
4. Cobalt-sirohydrochlorin => Cobalt-factor III. Cobalt-sirohydrochlorin + S-Adenosyl-L-methionine <=> Cobalt-factor III + S-Adenosyl-L-homocysteine (R05808, EC 2.1.1.151). Catalysed by precorrin-2/cobalt-factor-2 C20-methyltransferase: CHL67_04970.
5. Cobalt-factor III => Cobalt-precorrin 4. Reaction R11580. No gene is listed for this step.
6. Cobalt-precorrin 4 => Cobalt-precorrin 5A. Reaction R05810. No gene is listed for this step.
7. Cobalt-precorrin 5A => Cobalt-precorrin 5B. Reaction R07772. No gene is listed for this step.
8. Cobalt-precorrin 5B => Cobalt-precorrin 6. Cobalt-precorrin 5B + S-Adenosyl-L-methionine <=> Cobalt-precorrin 6 + S-Adenosyl-L-homocysteine (R07773, EC 2.1.1.195). Catalysed by cobalt-precorrin-5B (C1)-methyltransferase: CHL67_04995.
9. Cobalt-precorrin 6 => Cobalt-dihydro-precorrin 6. Cobalt-precorrin 6 + NADH + H+ <=> Cobalt-dihydro-precorrin 6 + NAD+ (R05812, EC 1.3.1.106). Catalysed by precorrin-6A/cobalt-precorrin-6A reductase: CHL67_04990.
10. Cobalt-dihydro-precorrin 6 => Cobalt-precorrin 7. Cobalt-dihydro-precorrin 6 + S-Adenosyl-L-methionine <=> Cobalt-precorrin 7 + S-Adenosyl-L-homocysteine + CO2 (R07774, EC 2.1.1.196). Catalysed by precorrin-6B C5,15-methyltransferase / cobalt-precorrin-6B C5,C15-methyltransferase: CHL67_04980.
11. Cobalt-precorrin 7 => Cobalt-precorrin 8. Cobalt-precorrin 7 + S-Adenosyl-L-methionine <=> Cobalt-precorrin 8 + S-Adenosyl-L-homocysteine (R07775, EC 2.1.1.289). Catalysed by precorrin-6B C5,15-methyltransferase / cobalt-precorrin-6B C5,C15-methyltransferase: CHL67_04980.
12. Cobalt-precorrin 8 => Cobyrinate. Reaction R05814. No gene is listed for this step.
13. Cobyrinate => Cob(II)yrinate a,c diamide. Cobyrinate + 2 L-Glutamine + 2 ATP + 2 H2O <=> Cob(II)yrinate a,c diamide + 2 L-Glutamate + 2 ADP + 2 Orthophosphate (R05815, EC 6.3.5.11). Catalysed by cobyrinic acid a,c-diamide synthase: CHL67_00145, CHL67_01730, CHL67_05005.

[Heme biosynthesis, bacteria, glutamyl-tRNA => coproporphyrin III => heme (module M00926, partly present)]
1. L-Glutamyl-tRNA(Glu) => (S)-4-Amino-5-oxopentanoate. Reaction R04109 (CHL67_03585), as in step 2 of module M00121.
2. (S)-4-Amino-5-oxopentanoate => 5-Aminolevulinate. Reaction R02272 (hemL), as in step 3 of module M00121.
3. 5-Aminolevulinate => Porphobilinogen. Reaction R00036 (CHL67_03530), as in step 4 of module M00121.
4. Porphobilinogen => Hydroxymethylbilane. Reaction R00084 (CHL67_03580), as in step 5 of module M00121.
5. Hydroxymethylbilane => Uroporphyrinogen III. Reaction R03165 (CHL67_03575, cobA), as in step 6 of module M00121.
6. Uroporphyrinogen III => Coproporphyrinogen III. Reaction R03197 (CHL67_01275), as in step 7 of module M00121.
7. Coproporphyrinogen III => Coproporphyrin III. Coproporphyrinogen III + 3 Oxygen <=> Coproporphyrin III + 3 Hydrogen peroxide (R04178, EC 1.3.3.15). Catalysed by protoporphyrinogen/coproporphyrinogen III oxidase: CHL67_10280.
8. Coproporphyrin III => Fe-coproporphyrin III. Fe-coproporphyrin III + 2 H+ <=> Coproporphyrin III + Fe2+ (R11329, EC 4.99.1.9). Catalysed by protoporphyrin/coproporphyrin ferrochelatase: CHL67_09535.
9. Fe-coproporphyrin III => Heme. Reaction R11522. No gene is listed for this step.

[Further reactions]
* Precorrin 2 => Precorrin 3A. S-Adenosyl-L-methionine + Precorrin 2 <=> S-Adenosyl-L-homocysteine + Precorrin 3A + H+ (R03948, EC 2.1.1.130). Catalysed by precorrin-2/cobalt-factor-2 C20-methyltransferase: CHL67_04970.
* Precorrin 6X => Precorrin 6Y. Precorrin 6Y + NADP+ <=> Precorrin 6X + NADPH + H+ (R05150, EC 1.3.1.54). Catalysed by precorrin-6A/cobalt-precorrin-6A reductase: CHL67_04990.
* Precorrin 6Y => Precorrin 8X. 2 S-Adenosyl-L-methionine + Precorrin 6Y <=> 2 S-Adenosyl-L-homocysteine + Precorrin 8X + CO2 (R05149, EC 2.1.1.132). Catalysed by precorrin-6B C5,15-methyltransferase / cobalt-precorrin-6B C5,C15-methyltransferase: CHL67_04980.
* Hydrogenobyrinate => Hydrogenobyrinate a,c diamide. Hydrogenobyrinate + 2 L-Glutamine + 2 ATP + 2 H2O <=> Hydrogenobyrinate a,c diamide + 2 Orthophosphate + 2 L-Glutamate + 2 ADP (R05224, EC 6.3.5.9). Catalysed by cobyrinic acid a,c-diamide synthase: CHL67_00145, CHL67_01730, CHL67_05005.
* Hydrogenobyrinate a,c diamide => Cob(II)yrinate a,c diamide. Hydrogenobyrinate a,c diamide + Cobalt ion + ATP + H2O <=> Cob(II)yrinate a,c diamide + Orthophosphate + ADP + H+ (R05227, EC 6.6.1.2). Catalysed by cobaltochelatase CobN: cobN (CHL67_05030), CHL67_05050.
* Cob(I)yrinate a,c diamide => Adenosyl cobyrinate a,c diamide. Cob(I)yrinate a,c diamide + ATP <=> Adenosyl cobyrinate a,c diamide + Triphosphate (R05220, EC 2.5.1.17). Catalysed by cob(I)alamin adenosyltransferase: CHL67_01725, CHL67_05000.
* Uroporphyrinogen I => Coproporphyrinogen I. Uroporphyrinogen I <=> Coproporphyrinogen I + 4 CO2 (R04972, EC 4.1.1.37). Catalysed by uroporphyrinogen decarboxylase: CHL67_01275.
* Protoporphyrin => Magnesium protoporphyrin. ATP + Protoporphyrin + Magnesium cation + H2O <=> ADP + Orthophosphate + Magnesium protoporphyrin + 2 H+ (R03877, EC 6.6.1.1). Catalysed by magnesium chelatase subunit H: bchH (CHL67_04245), bchH (CHL67_10445), CHL67_10455; magnesium chelatase subunit D: bchD (CHL67_04240), CHL67_05040; magnesium chelatase subunit I: bchI (CHL67_04235), CHL67_05045.
* Magnesium protoporphyrin => Magnesium protoporphyrin monomethyl ester. S-Adenosyl-L-methionine + Magnesium protoporphyrin <=> S-Adenosyl-L-homocysteine + Magnesium protoporphyrin monomethyl ester (R04237, EC 2.1.1.11). Catalysed by magnesium-protoporphyrin O-methyltransferase: CHL67_10460.
* Divinylprotochlorophyllide => Protochlorophyllide. Divinylprotochlorophyllide + 2 H+ <=> Protochlorophyllide (R06271). Catalysed by divinyl protochlorophyllide a 8-vinyl-reductase: bchJ (CHL67_10645).
* Chlorophyllide => Chlorophyll a. Chlorophyllide + Phytyl diphosphate <=> Chlorophyll a + Diphosphate (R06284, EC 2.5.1.62). Catalysed by chlorophyll/bacteriochlorophyll a synthase: CHL67_04500, CHL67_08975.
* Chlorophyllide => 3-Vinylbacteriochlorophyllide a. Chlorophyllide + 2 Reduced ferredoxin + ATP + H2O + 2 H+ <=> 3-Vinylbacteriochlorophyllide a + 2 Oxidized ferredoxin + ADP + Orthophosphate (R09053, EC 1.3.7.15). Catalysed by 3,8-divinyl chlorophyllide a/chlorophyllide a reductase subunit X: CHL67_03600; 3,8-divinyl chlorophyllide a/chlorophyllide a reductase subunit Y: bchY (CHL67_09910); 3,8-divinyl chlorophyllide a/chlorophyllide a reductase subunit Z: bchZ (CHL67_00825).
* 3-Vinylbacteriochlorophyllide a => 3-Hydroxyethylbacteriochlorophyllide a. 3-Vinylbacteriochlorophyllide a + H2O <=> 3-Hydroxyethylbacteriochlorophyllide a (R09054, EC 4.2.1.165). Catalysed by 3-vinyl bacteriochlorophyllide hydratase: bchF (CHL67_03610).
* 3-Hydroxyethylbacteriochlorophyllide a => Bacteriochlorophyllide a. 3-Hydroxyethylbacteriochlorophyllide a + NAD+ <=> Bacteriochlorophyllide a + NADH + H+ (R09055, EC 1.1.1.396). Catalysed by bacteriochlorophyllide a dehydrogenase: bchC (CHL67_03605).
* Bacteriochlorophyllide b => Geranylgeranyl bacteriochlorophyllide b. Bacteriochlorophyllide b + Geranylgeranyl diphosphate <=> Geranylgeranyl bacteriochlorophyllide b + Diphosphate (R11517, EC 2.5.1.133). Catalysed by chlorophyll/bacteriochlorophyll a synthase: CHL67_04500, CHL67_08975.
* Geranylgeranyl bacteriochlorophyllide b => Bacteriochlorophyll b. Geranylgeranyl bacteriochlorophyllide b + 3 NADPH + 3 H+ <=> Bacteriochlorophyll b + 3 NADP+ (R11518, EC 1.3.1.111). Catalysed by geranylgeranyl diphosphate/geranylgeranyl-bacteriochlorophyllide a reductase: CHL67_00125.
* Bacteriochlorophyllide a => Geranylgeranyl bacteriochlorophyllide a. Geranylgeranyl diphosphate + Bacteriochlorophyllide a <=> Geranylgeranyl bacteriochlorophyllide a + Diphosphate (R11514, EC 2.5.1.133). Catalysed by chlorophyll/bacteriochlorophyll a synthase: CHL67_04500, CHL67_08975.
* Geranylgeranyl bacteriochlorophyllide a => Bacteriochlorophyll a. Bacteriochlorophyll a + 3 NADP+ <=> Geranylgeranyl bacteriochlorophyllide a + 3 NADPH + 3 H+ (R11226, EC 1.3.1.111). Catalysed by geranylgeranyl diphosphate/geranylgeranyl-bacteriochlorophyllide a reductase: CHL67_00125.
* Chlorophyllide => 3-Hydroxyethylchlorophyllide a. Chlorophyllide + H2O <=> 3-Hydroxyethylchlorophyllide a (R09059, EC 4.2.1.165). Catalysed by 3-vinyl bacteriochlorophyllide hydratase: bchF.
* 3-Hydroxyethylchlorophyllide a => 3-Hydroxyethylbacteriochlorophyllide a. 3-Hydroxyethylchlorophyllide a + 2 Reduced ferredoxin + ATP + H2O + 2 H+ <=> 3-Hydroxyethylbacteriochlorophyllide a + 2 Oxidized ferredoxin + ADP + Orthophosphate (R09060, EC 1.3.7.15). Catalysed by 3,8-divinyl chlorophyllide a/chlorophyllide a reductase subunit X: CHL67_03600; 3,8-divinyl chlorophyllide a/chlorophyllide a reductase subunit Y: bchY; 3,8-divinyl chlorophyllide a/chlorophyllide a reductase subunit Z: bchZ.
* Chlorophyllide => 8-Ethyl-12-methyl-3-vinylbacteriochlorophyllide d. Chlorophyllide + H2O <=> 8-Ethyl-12-methyl-3-vinylbacteriochlorophyllide d + Methanol + CO2 (R09061, EC 3.1.1.100). Catalysed by chlorophyllide a hydrolase: CHL67_05920.
* 8-Ethyl-12-methyl-3-vinylbacteriochlorophyllide d => 8,12-Diethyl-3-vinylbacteriochlorophyllide d. 8-Ethyl-12-methyl-3-vinylbacteriochlorophyllide d + S-Adenosyl-L-methionine <=> 8,12-Diethyl-3-vinylbacteriochlorophyllide d + S-Adenosyl-L-homocysteine (R11507, EC 2.1.1.331). Catalysed by bacteriochlorophyllide d C-12(1)-methyltransferase: CHL67_04105.
* 8,12-Diethyl-3-vinylbacteriochlorophyllide d => 12-Ethyl-8-propyl-3-vinylbacteriochlorophyllide d. 8,12-Diethyl-3-vinylbacteriochlorophyllide d + S-Adenosyl-L-methionine <=> 12-Ethyl-8-propyl-3-vinylbacteriochlorophyllide d + S-Adenosyl-L-homocysteine (R11508, EC 2.1.1.332). Catalysed by bacteriochlorophyllide d C-8(2)-methyltransferase: CHL67_01205.
* 12-Ethyl-8-propyl-3-vinylbacteriochlorophyllide d => 12-Ethyl-8-isobutyl-3-vinylbacteriochlorophyllide d. 12-Ethyl-8-propyl-3-vinylbacteriochlorophyllide d + S-Adenosyl-L-methionine <=> 12-Ethyl-8-isobutyl-3-vinylbacteriochlorophyllide d + S-Adenosyl-L-homocysteine (R11509, EC 2.1.1.332). Catalysed by bacteriochlorophyllide d C-8(2)-methyltransferase: CHL67_01205.
* Links 12-Ethyl-8-isobutyl-3-vinylbacteriochlorophyllide d and 12-Ethyl-8-isobutylbacteriochlorophyllide d. 12-Ethyl-8-isobutyl-3-vinylbacteriochlorophyllide d + H2O <=> 12-Ethyl-8-isobutylbacteriochlorophyllide d (R11513, EC 4.2.1.169). Catalysed by 3-vinyl bacteriochlorophyllide hydratase: bchF (CHL67_01210).
* Links 12-Ethyl-8-propyl-3-vinylbacteriochlorophyllide d and 12-Ethyl-8-propylbacteriochlorophyllide d. 12-Ethyl-8-propyl-3-vinylbacteriochlorophyllide d + H2O <=> 12-Ethyl-8-propylbacteriochlorophyllide d (R11512, EC 4.2.1.169). Catalysed by 3-vinyl bacteriochlorophyllide hydratase: bchF.
* Links 8,12-Diethyl-3-vinylbacteriochlorophyllide d and 8,12-Diethylbacteriochlorophyllide d. 8,12-Diethyl-3-vinylbacteriochlorophyllide d + H2O <=> 8,12-Diethylbacteriochlorophyllide d (R11511, EC 4.2.1.169). Catalysed by 3-vinyl bacteriochlorophyllide hydratase: bchF.
* Links 8-Ethyl-12-methyl-3-vinylbacteriochlorophyllide d and 8-Ethyl-12-methylbacteriochlorophyllide d. 8-Ethyl-12-methyl-3-vinylbacteriochlorophyllide d + H2O <=> 8-Ethyl-12-methylbacteriochlorophyllide d (R11510, EC 4.2.1.169). Catalysed by 3-vinyl bacteriochlorophyllide hydratase: bchF.
* Chlorophyllide b => Chlorophyll b. Chlorophyllide b + Phytyl diphosphate <=> Chlorophyll b + Diphosphate (R09067, EC 2.5.1.62). Catalysed by chlorophyll/bacteriochlorophyll a synthase: CHL67_04500, CHL67_08975.
* Protochlorophyllide => Chlorophyllide. Chlorophyllide + Oxidized ferredoxin + 2 ADP + 2 Orthophosphate <=> Protochlorophyllide + Reduced ferredoxin + 2 ATP + 2 H2O (R06282, EC 1.3.7.7). Catalysed by light-independent protochlorophyllide reductase subunit L: CHL67_10665; light-independent protochlorophyllide reductase subunit N: bchN (CHL67_10675); light-independent protochlorophyllide reductase subunit B: CHL67_10670.
* Divinyl chlorophyllide a => Chlorophyllide. Divinyl chlorophyllide a + NADPH + H+ <=> Chlorophyllide + NADP+ (R06272, EC 1.3.1.75). Catalysed by divinyl chlorophyllide a 8-vinyl-reductase: CHL67_05860.
* Divinylprotochlorophyllide => Protochlorophyllide. Divinylprotochlorophyllide + NADPH + H+ <=> Protochlorophyllide + NADP+ (R06896, EC 1.3.1.75). Catalysed by divinyl chlorophyllide a 8-vinyl-reductase: CHL67_05860.
* Divinylprotochlorophyllide => Protochlorophyllide. Protochlorophyllide + 2 Oxidized ferredoxin <=> Divinylprotochlorophyllide + 2 Reduced ferredoxin + 2 H+ (R11519, EC 1.3.7.13). Catalysed by 3,8-divinyl protochlorophyllide a 8-vinyl-reductase (ferredoxin): CHL67_08655.
* 13(1)-Oxo-magnesium-protoporphyrin IX 13-monomethyl ester => Divinylprotochlorophyllide. 13(1)-Oxo-magnesium-protoporphyrin IX 13-monomethyl ester + S-Adenosyl-L-methionine <=> Divinylprotochlorophyllide + 5'-Deoxyadenosine + L-Methionine (R06270, EC 1.21.98.3). Catalysed by anaerobic magnesium-protoporphyrin IX monomethyl ester cyclase: bchE (CHL67_10465).
* 13(1)-Hydroxy-magnesium-protoporphyrin IX 13-monomethyl ester => 13(1)-Oxo-magnesium-protoporphyrin IX 13-monomethyl ester. 13(1)-Hydroxy-magnesium-protoporphyrin IX 13-monomethyl ester + S-Adenosyl-L-methionine <=> 13(1)-Oxo-magnesium-protoporphyrin IX 13-monomethyl ester + 5'-Deoxyadenosine + L-Methionine (R06269, EC 1.21.98.3). Catalysed by anaerobic magnesium-protoporphyrin IX monomethyl ester cyclase: bchE.
* Magnesium protoporphyrin monomethyl ester => 13(1)-Hydroxy-magnesium-protoporphyrin IX 13-monomethyl ester. Magnesium protoporphyrin monomethyl ester + S-Adenosyl-L-methionine + H2O <=> 13(1)-Hydroxy-magnesium-protoporphyrin IX 13-monomethyl ester + 5'-Deoxyadenosine + L-Methionine (R06268, EC 1.21.98.3). Catalysed by anaerobic magnesium-protoporphyrin IX monomethyl ester cyclase: bchE.
* Fe2+ => Fe3+. Oxygen + 4 Fe2+ + 4 H+ <=> 4 Fe3+ + 2 H2O (R00078, EC 1.16.3.1). Catalysed by bacterioferritin: CHL67_00550.
* Cobamide coenzyme => Adenosyl cobinamide phosphate. Cobamide coenzyme + H2O <=> Adenosyl cobinamide phosphate + alpha-Ribazole (R12857). Catalysed by adenosylcobalamin phosphodiesterase: CHL67_05190.
* Cob(I)alamin => Cobamide coenzyme. ATP + Cob(I)alamin <=> Triphosphate + Cobamide coenzyme (R01492, EC 2.5.1.17). Catalysed by cob(I)alamin adenosyltransferase: CHL67_01725, CHL67_05000.
* L-Threonine O-3-phosphate => D-1-Aminopropan-2-ol O-phosphate. L-Threonine O-3-phosphate <=> D-1-Aminopropan-2-ol O-phosphate + CO2 (R06530, EC 4.1.1.81). Catalysed by threonine-phosphate decarboxylase: CHL67_05135.
* Cobinamide => Adenosyl cobinamide. ATP + Cobinamide <=> Triphosphate + Adenosyl cobinamide (R07268, EC 2.5.1.17). Catalysed by cob(I)alamin adenosyltransferase: CHL67_01725, CHL67_05000.
* Links Bacteriochlorophyllide d and Bacteriochlorophyllide c. Bacteriochlorophyllide d + S-Adenosyl-L-methionine <=> Bacteriochlorophyllide c + S-Adenosyl-L-homocysteine (R09063, EC 2.1.1.333). Catalysed by bacteriochlorophyllide d C-20 methyltransferase: bchU (CHL67_11640).
* Bacteriochlorophyllide c => Bacteriochlorophyll c. Bacteriochlorophyllide c + trans,trans-Farnesyl diphosphate <=> Bacteriochlorophyll c + Diphosphate (R09064, EC 2.5.1.-). Catalysed by bacteriochlorophyll c synthase: CHL67_03755.
* Links Bacteriochlorophyllide d and Bacteriochlorophyll d. Bacteriochlorophyllide d + trans,trans-Farnesyl diphosphate <=> Bacteriochlorophyll d + Diphosphate (R09065, EC 2.5.1.-). Catalysed by bacteriochlorophyll c synthase: CHL67_03755.
